Degradation of flavonoids - Streptomyces vinaceus
KEGG pathway svn00946
Organism: Streptomyces vinaceus (Prokaryotes > Bacteria > Actinomycetota > Streptomyces)
Projected from a reference pathway through KEGG orthologs, so not all of it need apply to this organism.
Class: Metabolism > Biosynthesis of other secondary metabolites

Flavonoids are polyphenolic compounds with the C6-C3-C6 skeleton structure. Natural flavonoids, including their O-glycoside and C-glycoside forms, are synthesized as plant secondary metabolites and thus ubiquitously found in foods of plant origin. Because of the potential health benefits of dietary flavonoids, there has been much interest in characterizing the involvement of gut microbiome and identifying key metabolites and their interactions. For example, equol metabolized from soy products is known to have estrogenic activity.

## Reactions
* Daidzin => Daidzein. Daidzin + H2O <=> Daidzein + beta-D-Glucose (R13051, EC 3.2.1.21). Catalysed by beta-glucosidase: CP980_11195, CP980_22965, CP980_28295, CP980_31780; beta-glucosidase: CP980_03330, CP980_30180, CP980_30885.
* Genistin => Genistein. Genistin + H2O <=> Genistein + beta-D-Glucose (R13052, EC 3.2.1.21). Catalysed by beta-glucosidase: CP980_11195, CP980_22965, CP980_28295, CP980_31780; beta-glucosidase: CP980_03330, CP980_30180, CP980_30885.
* Isoquercitrin => Quercetin. Isoquercitrin + H2O <=> Quercetin + beta-D-Glucose (R13065, EC 3.2.1.21). Catalysed by beta-glucosidase: CP980_11195, CP980_22965, CP980_28295, CP980_31780; beta-glucosidase: CP980_03330, CP980_30180, CP980_30885.
* Naringenin 7-O-beta-D-glucoside => Naringenin. Naringenin 7-O-beta-D-glucoside + H2O <=> Naringenin + beta-D-Glucose (R13081, EC 3.2.1.21). Catalysed by beta-glucosidase: CP980_11195, CP980_22965, CP980_28295, CP980_31780; beta-glucosidase: CP980_03330, CP980_30180, CP980_30885.
